Organism: Populus trichocarpa
Source: PlantRegMap
Method: promoter scan with the factor's binding motif, no further support

Genes with the motif in their promoter (253):
Potri.006G280200, Potri.001G423200, Potri.001G351300, Potri.011G107900, Potri.014G160000, Potri.006G249900, Potri.006G278800, Potri.008G195400, Potri.009G117400, Potri.017G058200, Potri.004G206100, Potri.014G020400, Potri.004G113900, Potri.010G059500, Potri.018G127900, Potri.009G038500, Potri.014G100800, Potri.007G037400, Potri.007G079700, Potri.008G035400, Potri.004G150000, Potri.002G054700, Potri.007G101000, Potri.018G118200, Potri.008G024200,
Potri.003G127200, Potri.001G153300, Potri.003G026500, Potri.001G041800, Potri.008G084100, Potri.005G102200, Potri.010G181900, Potri.004G202100, Potri.006G060100, Potri.001G170700, Potri.002G195400, Potri.004G144000, Potri.007G122500, Potri.006G031200, Potri.018G082800, Potri.001G079700, Potri.001G390200, Potri.001G342500, Potri.008G092000, Potri.006G001400, Potri.010G053600, Potri.008G038700, Potri.005G125100, Potri.001G006200, Potri.007G111100,
Potri.T122800, Potri.006G060700, Potri.011G035300, Potri.015G083500, Potri.007G111400, Potri.016G098200, Potri.017G090300, Potri.009G067600, Potri.012G133900, Potri.013G065100, Potri.002G245500, Potri.004G026500, Potri.T079600, Potri.005G147000, Potri.009G158800, Potri.008G175800, Potri.019G045300, Potri.010G133500, Potri.005G158000, Potri.008G159700, Potri.007G118400, Potri.010G243200, Potri.019G102000, Potri.008G148400, Potri.002G125800,
Potri.008G144500, Potri.012G054800, Potri.002G189100, Potri.014G059000, Potri.003G025000, Potri.004G214200, Potri.010G195000, Potri.010G144600, Potri.010G167300, Potri.004G227600, Potri.011G035100, Potri.003G010100, Potri.014G139500, Potri.003G185100, Potri.002G204400, Potri.009G109900, Potri.017G135000, Potri.005G234000, Potri.008G158000, Potri.002G165800, Potri.003G050700, Potri.018G121000, Potri.006G128300, Potri.002G058100, Potri.014G090300,
Potri.008G137100, Potri.011G145100, Potri.018G007100, Potri.003G062400, Potri.007G063100, Potri.010G079100, Potri.016G019100, Potri.003G122900, Potri.005G217100, Potri.002G059800, Potri.017G011700, Potri.004G212800, Potri.011G030600, Potri.015G076500, Potri.T123400, Potri.010G164600, Potri.017G088200, Potri.014G162800, Potri.008G082600, Potri.011G036100, Potri.016G116300, Potri.001G036600, Potri.005G029900, Potri.006G091300, Potri.006G197900,
Potri.012G102200, Potri.016G086200, Potri.006G280600, Potri.T138200, Potri.004G013200, Potri.004G089400, Potri.006G271500, Potri.014G110400, Potri.011G034200, Potri.016G083000, Potri.003G162000, Potri.014G089300, Potri.017G034700, Potri.T105800, Potri.005G045700, Potri.005G003700, Potri.016G088100, Potri.001G192900, Potri.005G226100, Potri.010G137500, Potri.010G089800, Potri.004G172500, Potri.015G061200, Potri.001G274000, Potri.001G140400,
Potri.014G157500, Potri.004G115400, Potri.014G069100, Potri.016G104400, Potri.012G140000, Potri.005G145900, Potri.019G083300, Potri.001G059600, Potri.008G091500, Potri.014G156100, Potri.001G153800, Potri.001G463300, Potri.014G140200, Potri.016G018600, Potri.014G105000, Potri.001G380600, Potri.T122900, Potri.004G174700, Potri.004G039800, Potri.T044400, Potri.006G127000, Potri.014G132000, Potri.003G195900, Potri.006G190700, Potri.016G051500,
Potri.004G186800, Potri.006G188900, Potri.004G134800, Potri.011G019500, Potri.019G048300, Potri.005G058800, Potri.012G092000, Potri.001G033800, Potri.018G075000, Potri.012G099700, Potri.005G241800, Potri.014G028900, Potri.003G060000, Potri.001G431500, Potri.017G119600, Potri.001G315800, Potri.014G045100, Potri.008G082700, Potri.018G109100, Potri.001G044400, Potri.004G125100, Potri.003G159200, Potri.005G113800, Potri.002G187300, Potri.009G132300,
Potri.008G038500, Potri.006G031100, Potri.016G097900, Potri.016G115400, Potri.007G130600, Potri.005G110400, Potri.009G086800, Potri.005G064000, Potri.018G030700, Potri.001G241800, Potri.006G008600, Potri.002G092400, Potri.004G207100, Potri.001G300800, Potri.006G128800, Potri.005G174900, Potri.014G183700, Potri.005G247300, Potri.014G159100, Potri.002G023500, Potri.005G095300, Potri.003G123100, Potri.013G125000, Potri.005G150000, Potri.016G073700,
Potri.006G250300, Potri.003G037500, Potri.002G034200, Potri.004G142900, Potri.006G080400, Potri.003G001500, Potri.001G112800, Potri.007G037100, Potri.008G157900, Potri.001G263400, Potri.015G042900, Potri.004G081400, Potri.015G002700, Potri.T015800, Potri.002G077400, Potri.002G258000, Potri.T009200, Potri.017G010700, Potri.010G215100, Potri.001G330700, Potri.016G069500, Potri.005G183400, Potri.003G059900, Potri.002G131200, Potri.014G170800,
Potri.T060000, Potri.006G026900, Potri.T074900

Regulon: Potri.011G046700 targets
